L-lysine biosynthesis via DAP pathway in Mycolicibacterium cosmeticum

Class: Amino-acid biosynthesis. Proteins placed by automatic annotation (unreviewed entries).

Sub-pathway: (S)-tetrahydrodipicolinate from L-aspartate
Step 1 of 4: aspartate kinase (EC 2.7.2.4). Genes: BN977_02499 (W9APK7)
  L-aspartate + ATP = 4-phospho-L-aspartate + ADP [RHEA:23776]
Step 2 of 4: aspartate-semialdehyde dehydrogenase (EC 1.2.1.11). Genes: asd (BN977_02498, W9AQC7)
  L-aspartate 4-semialdehyde + phosphate + NADP(+) = 4-phospho-L-aspartate + NADPH + H(+) [RHEA:24284]
Step 3 of 4: 4-hydroxy-tetrahydrodipicolinate synthase (EC 4.3.3.7). Genes: dapA (BN977_05654, W9B755)
  L-aspartate 4-semialdehyde + pyruvate = (2S,4S)-4-hydroxy-2,3,4,5-tetrahydrodipicolinate + H2O + H(+) [RHEA:34171]
Step 4 of 4: 4-hydroxy-tetrahydrodipicolinate reductase (EC 1.17.1.8). Genes: dapB_5 (BN977_05636, W9AY96)
  (S)-2,3,4,5-tetrahydrodipicolinate + NADP(+) + H2O = (2S,4S)-4-hydroxy-2,3,4,5-tetrahydrodipicolinate + NADPH + H(+) [RHEA:35331]
  (S)-2,3,4,5-tetrahydrodipicolinate + NAD(+) + H2O = (2S,4S)-4-hydroxy-2,3,4,5-tetrahydrodipicolinate + NADH + H(+) [RHEA:35323]

Sub-pathway: LL-2,6-diaminopimelate from (S)-tetrahydrodipicolinate (succinylase route)
Step 1 of 3: 2,3,4,5-tetrahydropyridine-2,6-dicarboxylate N-succinyltransferase (EC 2.3.1.117). Genes: dapD (BN977_01437, W9ALQ9)
  (S)-2,3,4,5-tetrahydrodipicolinate + succinyl-CoA + H2O = (S)-2-succinylamino-6-oxoheptanedioate + CoA [RHEA:17325]

Sub-pathway: DL-2,6-diaminopimelate from LL-2,6-diaminopimelate
Step 1 of 1: diaminopimelate epimerase (EC 5.1.1.7). Genes: dapF (BN977_05689, W9B785)
  (2S,6S)-2,6-diaminopimelate = meso-2,6-diaminopimelate [RHEA:15393]

Sub-pathway: L-lysine from DL-2,6-diaminopimelate
Step 1 of 1: diaminopimelate decarboxylase (EC 4.1.1.20). Genes: lysA (BN977_00267, W9AIE4)
  meso-2,6-diaminopimelate + H(+) = L-lysine + CO2 [RHEA:15101]
